Organism: Utricularia gibba
Source: MapMan bin assignment (PLAZA 5.0)

Genes assigned to this bin (3):
- unitig_0.g431
- unitig_52.g17519
- unitig_60.g25564

MapMan bin: Protein biosynthesis > ribosome biogenesis > small ribosomal subunit (SSU) > SSU proteome > component RPS26
Identifier: 17.1.3.1.27
Parent bin: Protein biosynthesis > ribosome biogenesis > small ribosomal subunit (SSU) > SSU proteome
